Organism: Ureibacillus thermosphaericus A1, genome GCF_002370195.2 (Bacilli); 7 of 9 orthologous groups of one pathway present.

- SecA, Preprotein translocase subunit SecA (COG0653): UtA1_RS06375 (WP_096550419.1, 786 aa), UtA1_RS06640 (WP_096550462.1, 834 aa)
- SecE, Preprotein translocase subunit SecE (COG0690): UtA1_RS03430 (WP_016838539.1, 61 aa)
- SecG, Protein translocase subunit SecG (COG1314): UtA1_RS14895 (WP_016838676.1, 75 aa)
- SecY, Preprotein translocase subunit SecY (COG0201): UtA1_RS03645 (WP_096550072.1, 431 aa)
- Srp, Signal recognition particle GTPase Srp/Ffh (COG0541): UtA1_RS08070 (WP_096550644.1, 453 aa)
- FtsY, Signal recognition particle GTPase FtsY (COG0552): UtA1_RS08060 (WP_096550643.1, 413 aa)
- YidC, Membrane protein insertase Oxa1/YidC/SpoIIIJ (COG0706): UtA1_RS01390 (WP_096549802.1, 252 aa), UtA1_RS02795 (WP_096549966.1, 258 aa)
Not found in this genome: SecB (COG1952), Oxa1 (COG1422)

Pathway or system: Sec pathway.
